Gluconeogenesis in Aquirufa antheringensis

Class: Carbohydrate biosynthesis. Proteins placed by automatic annotation (unreviewed entries).

Member: glucose-6-phosphate isomerase (EC 5.3.1.9). Genes: pgi (EWU20_07375, A0A4Q9BDK0)
  alpha-D-glucose 6-phosphate = beta-D-fructose 6-phosphate [RHEA:11816]
Member: triose-phosphate isomerase (EC 5.3.1.1). Genes: tpiA (EWU20_01930, A0A4Q9BHP1)
  D-glyceraldehyde 3-phosphate = dihydroxyacetone phosphate [RHEA:18585]
